Chromatin organisation > post-translational histone modification > histone acetylation > NuA4 histone acetyltransferase complex > module shared with NuA4/SWR1 complexes > component YAF9
Vaccinium macrocarpon, MapMan bin assignment (PLAZA 5.0)

Identifier: 12.3.1.1.5.2
Parent bin: Chromatin organisation > post-translational histone modification > histone acetylation > NuA4 histone acetyltransferase complex > module shared with NuA4/SWR1 complexes

Genes assigned to this bin (2):
- vmacro17407
- vmacro21916
